Pathway: beta-Lactam resistance - Staphylococcus saccharolyticus
KEGG pathway ssac01501
Organism: Staphylococcus saccharolyticus (Prokaryotes > Bacteria > Bacilli > Staphylococcus)
Projected from a reference pathway through KEGG orthologs, so not all of it need apply to this organism.
Class: Human Diseases > Drug resistance: antimicrobial

## Interactions and regulation (reference wiring, genes placed by orthology)
- Key: -> activation, -| inhibition, => induced expression, =| repressed expression, --- binding, -+- dissociation, ..> indirect effect, -/- lost interaction, ... state change.
- beta-Lactam antibiotics -| I6I31_08015 [pbpA]; I6I31_09365 [mrcA]; I6I31_09825 [pbp3]; I6I31_05995 [abcA]

## Genes
- I6I31_05995: ABC transporter ATP-binding protein [K18104; EC 7.6.2.2]
- I6I31_08015: penicillin-binding protein [K12552; EC 3.4.-.-]
- I6I31_09825: penicillin-binding protein 2 [K12553; EC 3.4.-.-]
- I6I31_09365: penicillin-binding protein [K05366; EC 2.4.99.28, 3.4.16.4]
